A KEGG organism pathway
Organism: Bombiscardovia nodaiensis (Prokaryotes > Bacteria > Actinomycetota > Bombiscardovia)
The steps and any description are KEGG's general ones. This genome's genes are matched to them by orthology.
Only part of this genome's gene assignments is listed here.

Reactions:
  Glycine => L-Serine. 5,10-Methylenetetrahydrofolate + Glycine + H2O <=> Tetrahydrofolate + L-Serine (R00945, EC 2.1.2.1). Catalysed by glycine hydroxymethyltransferase: glyA (KIM372_10160).
  2-Phospho-D-glycerate <=> Phosphoenolpyruvate. 2-Phospho-D-glycerate <=> Phosphoenolpyruvate + H2O (R00658, EC 4.2.1.11). Catalysed by enolase 1/2/3: eno (KIM372_07730).
  Acetate <=> Acetyl phosphate. ATP + Acetate <=> ADP + Acetyl phosphate (R00315, EC 2.7.2.1). Catalysed by acetate kinase: ack (KIM372_08300).
  Acetyl phosphate <=> Acetyl-CoA. Acetyl-CoA + Orthophosphate <=> CoA + Acetyl phosphate (R00230, EC 2.3.1.8). Catalysed by phosphate acetyltransferase: pta (KIM372_08310).
  Glycerone phosphate <=> D-Fructose 1,6-bisphosphate. D-Fructose 1,6-bisphosphate <=> Glycerone phosphate + D-Glyceraldehyde 3-phosphate (R01068, EC 4.1.2.13). Catalysed by fructose-bisphosphate aldolase, class II: fba (KIM372_17510).
  L-Serine => 5,10-Methylenetetrahydromethanopterin. L-Serine + 5,6,7,8-Tetrahydromethanopterin <=> 5,10-Methylenetetrahydromethanopterin + Glycine + H2O (R09099, EC 2.1.2.1). Catalysed by glycine hydroxymethyltransferase: glyA.
  2-Phospho-D-glycerate <=> 3-Phospho-D-glycerate (R01518, EC 5.4.2.11). Catalysed by 2,3-bisphosphoglycerate-dependent phosphoglycerate mutase: gpmA (KIM372_04710), gpm (KIM372_09820).
  S-(Hydroxymethyl)glutathione => S-Formylglutathione. S-(Hydroxymethyl)glutathione + NAD+ <=> S-Formylglutathione + NADH + H+ (R06983, EC 1.1.1.284). Catalysed by S-(hydroxymethyl)glutathione dehydrogenase / alcohol dehydrogenase: KIM372_04540.

Name of this pathway: Methane metabolism - Bombiscardovia nodaiensis
KEGG pathway bnk00680
Class: Metabolism > Energy metabolism

Methane is metabolized principally by methanotrophs and methanogens in the global carbon cycle. Methanotrophs consume methane as the only source of carbon, while methanogens produce methane as a metabolic byproduct. Methylotrophs, which are microorganisms that can obtain energy for growth by oxidizing one-carbon compounds, such as methanol and methane, are situated between methanotrophs and methanogens. Methanogens can obtain energy for growth by converting a limited number of substrates to methane under anaerobic conditions. Three types of methanogenic pathways are known: CO2 to methane, methanol to methane, and acetate to methane. Methanogens use 2-mercaptoethanesulfonate (CoM; coenzyme M) as the terminal methyl carrier in methanogenesis and have four enzymes for CoM biosynthesis. Coenzyme B-Coenzyme M heterodisulfide reductase (Hdr), requiring for the final reaction steps of methanogenic pathway, is divided into two types: cytoplasmic HdrABC in most methanogens and membrane-bound HdrED in Methanosarcina species. In methanotrophs and methyltrophs methane is oxidized to form formaldehyde, which is at the diverging point for further oxidation to CO2 for energy source and assimilation for biosynthesis. There are three pathways that convert formaldehyde to C2 or C3 compounds: serine pathway, ribulose monophosphate pathway, and xylulose monophosphate pathway. The first two pathways are found in prokaryotes and the third is found in yeast. As a special case of methylotrophs, various amines can be used as carbon sources in trimethylamine metabolism.
